Osteopontin signaling
Danio rerio pathway, WikiPathways WP1434
This pathway was inferred from Homo sapiens pathway WP1434.gpml (WP1434_r137536) with a 95.0% conversion rate.
Classified as: signaling pathway pertinent to development; signaling pathway

Study of regulation of promatrix metalloproteinase-9 (MMP-9) by osteopontin (OPN) through IKK signaling pathway.


Proteins on this pathway have targeted assays available via the CPTAC Assay Portal.

Interactions (the order is not curated; it follows the arrows of the diagram):
1. SPP1 leads to itgav:itgb3a complex
2. itgav:itgb3a complex leads to map3k14a
3. map3k14a leads to P (map2k1)
4. map3k14a leads to map3k14a
5. P (map2k1) leads to P (mapk1, mapk3)
6. P (mapk1, mapk3) leads to IkBa; P (rela, nfkb1)
7. IkBa; P (rela, nfkb1) leads to (rela, nfkb1)
8. (rela, nfkb1) leads to (nfkb1, rela)
9. (nfkb1, rela) leads to Pro - MMP-9
10. (nfkb1, rela) leads to plaub
11. Pro - MMP-9 leads to mmp9
12. map3k14a leads to IkBa

Also drawn, without a connecting line: IkBa (rela, nfkb1)

Genes and proteins (13): rela, chuk, plaub, mapk1, ikbkb, map2k1, nfkb1, map3k14a, itgav, itgb3a, mmp9, spp1, mapk3

Diagram labels: IkBa degradation; MMP-9 mRNA; uPA mRNA
References:
- Das R et al. (2005) Osteopontin: it's role in regulation of cell motility and nuclear factor kappa B-mediated urokinase type plasminogen activator expression. IUBMB Life. PMID 16012053